Organism: Sphingobacterium allocomposti. Proteins placed by automatic annotation (unreviewed entries).

Sub-pathway: CoA from (R)-pantothenate
Step 1 of 5: pantothenate kinase (EC 2.7.1.33). Genes: coaA (BC792_11051, A0A5S5DJC6)
  (R)-pantothenate + ATP = (R)-4'-phosphopantothenate + ADP + H(+) [RHEA:16373]
Step 3 of 5: phosphopantothenoylcysteine decarboxylase (EC 4.1.1.36); phosphopantothenate--cysteine ligase (CTP) (EC 6.3.2.5). Genes: coaBC (BC792_12168, A0A5S5D844)
  N-[(R)-4-phosphopantothenoyl]-L-cysteine + H(+) = (R)-4'-phosphopantetheine + CO2 [RHEA:16793]
  (R)-4'-phosphopantothenate + L-cysteine + CTP = N-[(R)-4-phosphopantothenoyl]-L-cysteine + CMP + diphosphate + H(+) [RHEA:19397]
Step 4 of 5: pantetheine-phosphate adenylyltransferase (EC 2.7.7.3). Genes: coaD (BC792_11229, A0A5S5DGU4)
  (R)-4'-phosphopantetheine + ATP + H(+) = 3'-dephospho-CoA + diphosphate [RHEA:19801]
Step 5 of 5: dephospho-CoA kinase (EC 2.7.1.24). Genes: coaE (BC792_11446, A0A5S5DBR7)
  3'-dephospho-CoA + ATP = ADP + CoA + H(+) [RHEA:18245]

Pathway: coenzyme A biosynthesis (cofactor biosynthesis) in Sphingobacterium allocomposti.
